# Zpz_sc00792.1.g00060.1.sm.mk targets (part 2 of 7)

Organism: Zoysia pacifica
Source: PlantRegMap

Genes with the motif in their promoter, continued:
Zpz_sc01101.1.g00220.1.sm.mk, Zpz_sc00037.1.g00340.1.sm.mkhc, Zpz_sc03065.1.g00030.1.sm.mkhc, Zpz_sc02013.1.g00070.1.am.mk, Zpz_sc04749.1.g00030.1.sm.mkhc, Zpz_sc05349.1.g00010.1.sm.mk, Zpz_sc00056.1.g00280.1.am.mk, Zpz_sc02577.1.g00010.1.sm.mk, Zpz_sc03148.1.g00010.1.sm.mk, Zpz_sc05037.1.g00020.1.sm.mk, Zpz_sc00412.1.g00350.1.am.mk, Zpz_sc00486.1.g00290.1.sm.mkhc, Zpz_sc00608.1.g00140.1.am.mk, Zpz_sc00435.1.g00340.1.sm.mk, Zpz_sc00265.1.g00040.1.sm.mkhc, Zpz_sc00257.1.g00350.1.sm.mkhc, Zpz_sc00714.1.g00250.1.sm.mkhc, Zpz_sc00035.1.g00040.1.sm.mk, Zpz_sc01064.1.g00010.1.sm.mk, Zpz_sc01028.1.g00100.1.sm.mkhc, Zpz_sc01122.1.g00010.1.sm.mkhc, Zpz_sc03009.1.g00060.1.sm.mkhc, Zpz_sc00016.1.g00350.1.sm.mk, Zpz_sc00077.1.g00140.1.sm.mk, Zpz_sc01556.1.g00120.1.sm.mkhc,
Zpz_sc00760.1.g00160.1.sm.mk, Zpz_sc00018.1.g00570.1.am.mk, Zpz_sc01990.1.g00060.1.sm.mk, Zpz_sc00341.1.g00380.1.am.mkhc, Zpz_sc00001.1.g01570.1.am.mk, Zpz_sc03305.1.g00060.1.am.mk, Zpz_sc02095.1.g00020.1.am.mk, Zpz_sc01747.1.g00050.1.am.mk, Zpz_sc02866.1.g00010.1.am.mk, Zpz_sc01572.1.g00070.1.am.mk, Zpz_sc01368.1.g00020.1.am.mk, Zpz_sc02873.1.g00010.1.am.mk, Zpz_sc00027.1.g01160.1.am.mk, Zpz_sc00764.1.g00070.1.sm.mkhc, Zpz_sc00002.1.g01220.1.sm.mk, Zpz_sc00010.1.g00460.1.sm.mkhc, Zpz_sc00194.1.g00230.1.sm.mk, Zpz_sc04634.1.g00040.1.am.mk, Zpz_sc02331.1.g00010.1.am.mk, Zpz_sc00957.1.g00050.1.am.mk, Zpz_sc00423.1.g00110.1.am.mk, Zpz_sc00588.1.g00230.1.am.mkhc, Zpz_sc01788.1.g00060.1.am.mk, Zpz_sc00506.1.g00160.1.sm.mkhc, Zpz_sc03467.1.g00060.1.am.mk,
Zpz_sc00007.1.g01750.1.am.mk, Zpz_sc00756.1.g00030.1.am.mk, Zpz_sc00335.1.g00050.1.am.mk, Zpz_sc05404.1.g00020.1.sm.mkhc, Zpz_sc00857.1.g00020.1.sm.mk, Zpz_sc02331.1.g00110.1.sm.mkhc, Zpz_sc00714.1.g00010.1.am.mkhc, Zpz_sc00412.1.g00110.1.am.mk, Zpz_sc04950.1.g00020.1.am.mk, Zpz_sc00861.1.g00040.1.am.mk, Zpz_sc03840.1.g00010.1.am.mk, Zpz_sc02409.1.g00060.1.am.mk, Zpz_sc01694.1.g00080.1.sm.mk, Zpz_sc01510.1.g00100.1.sm.mkhc, Zpz_sc02421.1.g00110.1.am.mk, Zpz_sc07625.1.g00010.1.sm.mk, Zpz_sc04220.1.g00020.1.sm.mkhc, Zpz_sc02036.1.g00110.1.am.mk, Zpz_sc01944.1.g00030.1.sm.mkhc, Zpz_sc00124.1.g00500.1.sm.mk, Zpz_sc00132.1.g00110.1.am.mk, Zpz_sc05258.1.g00040.1.am.mk, Zpz_sc00472.1.g00410.1.sm.mk, Zpz_sc01455.1.g00120.1.sm.mk, Zpz_sc01297.1.g00190.1.sm.mk,
Zpz_sc01789.1.g00040.1.sm.mk, Zpz_sc01185.1.g00240.1.sm.mkhc, Zpz_sc09542.1.g00010.1.am.mk, Zpz_sc00717.1.g00300.1.sm.mk, Zpz_sc01230.1.g00220.1.am.mkhc, Zpz_sc02096.1.g00040.1.am.mk, Zpz_sc01283.1.g00070.1.sm.mkhc, Zpz_sc03032.1.g00060.1.am.mk, Zpz_sc00559.1.g00270.1.am.mk, Zpz_sc00035.1.g00810.1.am.mk, Zpz_sc02113.1.g00170.1.am.mk, Zpz_sc00180.1.g00160.1.sm.mkhc, Zpz_sc00015.1.g00560.1.sm.mk, Zpz_sc02633.1.g00060.1.am.mk, Zpz_sc02954.1.g00080.1.am.mk, Zpz_sc01078.1.g00290.1.am.mk, Zpz_sc02132.1.g00050.1.am.mk, Zpz_sc00802.1.g00220.1.am.mk, Zpz_sc00355.1.g00210.1.sm.mk, Zpz_sc00998.1.g00080.1.am.mk, Zpz_sc02474.1.g00010.1.am.mk, Zpz_sc00521.1.g00250.1.am.mk, Zpz_sc09710.1.g00010.1.am.mk, Zpz_sc01792.1.g00050.1.sm.mk, Zpz_sc01749.1.g00050.1.sm.mk,
Zpz_sc00049.1.g00140.1.am.mk, Zpz_sc00014.1.g00700.1.sm.mkhc, Zpz_sc00008.1.g00070.1.am.mk, Zpz_sc00259.1.g00240.1.sm.mk, Zpz_sc02369.1.g00050.1.am.mkhc, Zpz_sc01540.1.g00080.1.am.mk, Zpz_sc05265.1.g00020.1.am.mk, Zpz_sc01558.1.g00060.1.sm.mkhc, Zpz_sc06607.1.g00010.1.am.mkhc, Zpz_sc01789.1.g00030.1.sm.mkhc, Zpz_sc01189.1.g00070.1.sm.mk, Zpz_sc00201.1.g00010.1.sm.mk, Zpz_sc00425.1.g00230.1.sm.mkhc, Zpz_sc03998.1.g00010.1.am.mk, Zpz_sc02092.1.g00170.1.sm.mkhc, Zpz_sc01523.1.g00030.1.am.mk, Zpz_sc00865.1.g00090.1.sm.mk, Zpz_sc01305.1.g00120.1.sm.mkhc, Zpz_sc00088.1.g00580.1.am.mk, Zpz_sc00104.1.g00680.1.sm.mkhc, Zpz_sc00810.1.g00090.1.am.mk, Zpz_sc02448.1.g00110.1.sm.mk, Zpz_sc00103.1.g00450.1.sm.mkhc, Zpz_sc00094.1.g00250.1.sm.mk, Zpz_sc00621.1.g00170.1.sm.mk,
Zpz_sc01496.1.g00080.1.sm.mkhc, Zpz_sc00395.1.g00400.1.sm.mkhc, Zpz_sc01272.1.g00100.1.sm.mkhc, Zpz_sc01281.1.g00120.1.sm.mk, Zpz_sc05228.1.g00030.1.sm.mk, Zpz_sc00298.1.g00280.1.am.mkhc, Zpz_sc00053.1.g00560.1.sm.mkhc, Zpz_sc00645.1.g00170.1.am.mk, Zpz_sc00073.1.g00120.1.sm.mkhc, Zpz_sc05176.1.g00010.1.am.mk, Zpz_sc00644.1.g00310.1.sm.mk, Zpz_sc03540.1.g00040.1.am.mk, Zpz_sc00148.1.g00320.1.sm.mk, Zpz_sc00395.1.g00410.1.es.mkhc, Zpz_sc05237.1.g00010.1.sm.mkhc, Zpz_sc03272.1.g00030.1.am.mk, Zpz_sc01201.1.g00200.1.sm.mkhc, Zpz_sc00196.1.g00030.1.sm.mkhc, Zpz_sc02009.1.g00080.1.sm.mkhc, Zpz_sc00368.1.g00080.1.sm.mkhc, Zpz_sc00012.1.g00440.1.am.mkhc, Zpz_sc00622.1.g00140.1.sm.mk, Zpz_sc04341.1.g00010.1.am.mk, Zpz_sc00419.1.g00240.1.sm.mkhc, Zpz_sc00119.1.g00310.1.sm.mkhc,
Zpz_sc02889.1.g00050.1.am.mk, Zpz_sc02735.1.g00100.1.sm.mk, Zpz_sc00287.1.g00200.1.sm.mkhc, Zpz_sc00773.1.g00150.1.sm.mkhc, Zpz_sc02982.1.g00050.1.sm.mk, Zpz_sc00174.1.g00440.1.sm.mkhc, Zpz_sc00995.1.g00030.1.sm.mk, Zpz_sc00055.1.g00250.1.am.mk, Zpz_sc00509.1.g00290.1.sm.mkhc, Zpz_sc00621.1.g00070.1.sm.mkhc, Zpz_sc04975.1.g00020.1.am.mk, Zpz_sc01577.1.g00070.1.am.mk, Zpz_sc00027.1.g00960.1.am.mk, Zpz_sc00355.1.g00090.1.am.mk, Zpz_sc04597.1.g00040.1.am.mk, Zpz_sc04861.1.g00010.1.am.mkhc, Zpz_sc01624.1.g00030.1.es.mkhc, Zpz_sc00074.1.g00200.1.am.mk, Zpz_sc01740.1.g00110.1.sm.mk, Zpz_sc00020.1.g00290.1.am.mk, Zpz_sc04824.1.g00030.1.am.mk, Zpz_sc03675.1.g00040.1.sm.mk, Zpz_sc00134.1.g00690.1.sm.mkhc, Zpz_sc00814.1.g00150.1.sm.mkhc, Zpz_sc00021.1.g00660.1.sm.mk,
Zpz_sc00839.1.g00030.1.sm.mkhc, Zpz_sc00843.1.g00030.1.sm.mkhc, Zpz_sc00393.1.g00090.1.am.mkhc, Zpz_sc00055.1.g00660.1.am.mkhc, Zpz_sc04510.1.g00010.1.am.mk, Zpz_sc00008.1.g01300.1.am.mk, Zpz_sc01611.1.g00010.1.sm.mkhc, Zpz_sc01732.1.g00070.1.am.mk, Zpz_sc02611.1.g00100.1.am.mk, Zpz_sc02456.1.g00010.1.am.mk, Zpz_sc00113.1.g00530.1.am.mk, Zpz_sc01355.1.g00050.1.am.mk, Zpz_sc00693.1.g00090.1.am.mkhc, Zpz_sc00610.1.g00120.1.sm.mk, Zpz_sc00488.1.g00090.1.am.mk, Zpz_sc00496.1.g00210.1.sm.mk, Zpz_sc03448.1.g00080.1.sm.mk, Zpz_sc00016.1.g01320.1.sm.mk, Zpz_sc00057.1.g00200.1.am.mk, Zpz_sc00767.1.g00030.1.sm.mk, Zpz_sc01055.1.g00200.1.sm.mkhc, Zpz_sc00522.1.g00170.1.sm.mk, Zpz_sc00346.1.g00350.1.sm.mk, Zpz_sc01766.1.g00010.1.am.mk, Zpz_sc01283.1.g00100.1.am.mk,
Zpz_sc00592.1.g00140.1.am.mk, Zpz_sc06964.1.g00010.1.am.mk, Zpz_sc00242.1.g00180.1.am.mk, Zpz_sc04189.1.g00030.1.am.mkhc, Zpz_sc03118.1.g00070.1.sm.mk, Zpz_sc04099.1.g00020.1.am.mk, Zpz_sc02210.1.g00090.1.sm.mkhc, Zpz_sc01923.1.g00100.1.am.mk, Zpz_sc02044.1.g00110.1.sm.mk, Zpz_sc00438.1.g00330.1.sm.mk, Zpz_sc04172.1.g00020.1.sm.mkhc, Zpz_sc00136.1.g00150.1.am.mk, Zpz_sc00257.1.g00220.1.sm.mk, Zpz_sc01996.1.g00040.1.sm.mkhc, Zpz_sc00315.1.g00070.1.sm.mkhc, Zpz_sc00760.1.g00300.1.am.mk, Zpz_sc00414.1.g00140.1.sm.mk, Zpz_sc02775.1.g00040.1.sm.mk, Zpz_sc00408.1.g00110.1.am.mk, Zpz_sc00337.1.g00200.1.am.mk, Zpz_sc03767.1.g00040.1.am.mkhc, Zpz_sc00086.1.g00320.1.sm.mk, Zpz_sc00033.1.g00630.1.sm.mkhc, Zpz_sc00183.1.g00180.1.sm.mkhc, Zpz_sc00031.1.g00850.1.sm.mk,
Zpz_sc01746.1.g00060.1.am.mk, Zpz_sc04059.1.g00030.1.sm.mk, Zpz_sc01696.1.g00200.1.sm.mkhc, Zpz_sc01250.1.g00160.1.am.mk, Zpz_sc02036.1.g00050.1.es.mkhc, Zpz_sc02182.1.g00040.1.am.mk, Zpz_sc01720.1.g00020.1.am.mkhc, Zpz_sc02128.1.g00080.1.am.mk, Zpz_sc00356.1.g00460.1.am.mk, Zpz_sc00013.1.g01280.1.sm.mk, Zpz_sc01709.1.g00040.1.am.mk, Zpz_sc00697.1.g00110.1.am.mk, Zpz_sc00676.1.g00050.1.am.mk, Zpz_sc00480.1.g00050.1.am.mk, Zpz_sc01536.1.g00040.1.am.mk, Zpz_sc00374.1.g00160.1.am.mkhc, Zpz_sc02958.1.g00080.1.sm.mk, Zpz_sc02813.1.g00080.1.sm.mkhc, Zpz_sc01323.1.g00040.1.am.mk, Zpz_sc02883.1.g00040.1.sm.mkhc, Zpz_sc01032.1.g00240.1.sm.mkhc, Zpz_sc00148.1.g00380.1.sm.mkhc, Zpz_sc03047.1.g00100.1.sm.mk, Zpz_sc01057.1.g00110.1.am.mk, Zpz_sc00577.1.g00140.1.am.mk,
Zpz_sc02482.1.g00040.1.am.mk, Zpz_sc00486.1.g00260.1.sm.mk, Zpz_sc00518.1.g00080.1.sm.mkhc, Zpz_sc01017.1.g00200.1.sm.mkhc, Zpz_sc03615.1.g00050.1.sm.mkhc, Zpz_sc01293.1.g00090.1.sm.mk, Zpz_sc02028.1.g00040.1.sm.mk, Zpz_sc02378.1.g00080.1.am.mk, Zpz_sc02197.1.g00010.1.am.mk, Zpz_sc05374.1.g00020.1.am.mk, Zpz_sc01323.1.g00070.1.sm.mkhc, Zpz_sc06561.1.g00030.1.am.mk, Zpz_sc02717.1.g00030.1.sm.mkhc, Zpz_sc00144.1.g00080.1.am.mk, Zpz_sc01579.1.g00090.1.sm.mkhc, Zpz_sc09712.1.g00010.1.am.mk, Zpz_sc02581.1.g00040.1.am.mk, Zpz_sc00372.1.g00300.1.am.mk, Zpz_sc04388.1.g00020.1.sm.mk, Zpz_sc00148.1.g00060.1.sm.mk, Zpz_sc01414.1.g00030.1.sm.mkhc, Zpz_sc00838.1.g00240.1.am.mk, Zpz_sc02498.1.g00140.1.am.mk, Zpz_sc01900.1.g00200.1.sm.mk, Zpz_sc01828.1.g00080.1.am.mk,
Zpz_sc02043.1.g00040.1.am.mk, Zpz_sc01483.1.g00100.1.sm.mk, Zpz_sc01239.1.g00080.1.sm.mkhc, Zpz_sc02777.1.g00030.1.am.mk, Zpz_sc00905.1.g00020.1.am.mk, Zpz_sc00050.1.g00180.1.am.mkhc, Zpz_sc00028.1.g00350.1.am.mk, Zpz_sc00763.1.g00120.1.am.mk, Zpz_sc03399.1.g00040.1.sm.mk, Zpz_sc00209.1.g00060.1.sm.mkhc, Zpz_sc00655.1.g00090.1.am.mk, Zpz_sc01588.1.g00060.1.sm.mk, Zpz_sc00186.1.g00230.1.sm.mkhc, Zpz_sc00027.1.g01200.1.sm.mk, Zpz_sc06030.1.g00010.1.am.mk, Zpz_sc01298.1.g00120.1.sm.mk, Zpz_sc00146.1.g00410.1.sm.mkhc, Zpz_sc00425.1.g00250.1.sm.mk, Zpz_sc01119.1.g00010.1.sm.mk, Zpz_sc01318.1.g00120.1.sm.mk, Zpz_sc00783.1.g00020.1.am.mk, Zpz_sc01825.1.g00060.1.sm.mk, Zpz_sc05949.1.g00020.1.sm.mk, Zpz_sc01523.1.g00060.1.am.mk, Zpz_sc02231.1.g00120.1.am.mk,
Zpz_sc00817.1.g00230.1.sm.mkhc, Zpz_sc01248.1.g00160.1.am.mk, Zpz_sc00858.1.g00130.1.sm.mkhc, Zpz_sc01926.1.g00070.1.am.mk, Zpz_sc02927.1.g00040.1.sm.mkhc, Zpz_sc00031.1.g01050.1.sm.mk, Zpz_sc05196.1.g00010.1.sm.mkhc, Zpz_sc00490.1.g00010.1.am.mk, Zpz_sc01776.1.g00090.1.sm.mk, Zpz_sc03010.1.g00040.1.sm.mkhc, Zpz_sc01292.1.g00150.1.am.mk, Zpz_sc01150.1.g00080.1.sm.mkhc, Zpz_sc00622.1.g00090.1.am.mk, Zpz_sc04828.1.g00020.1.am.mk, Zpz_sc00187.1.g00510.1.am.mk, Zpz_sc00586.1.g00230.1.sm.mkhc, Zpz_sc00437.1.g00240.1.am.mk, Zpz_sc02153.1.g00020.1.sm.mk, Zpz_sc00919.1.g00010.1.am.mk, Zpz_sc00145.1.g00410.1.am.mk, Zpz_sc01322.1.g00200.1.sm.mkhc, Zpz_sc00039.1.g00730.1.am.mk, Zpz_sc01370.1.g00090.1.sm.mkhc, Zpz_sc00747.1.g00050.1.am.mk, Zpz_sc00161.1.g00260.1.am.mk,
Zpz_sc00632.1.g00330.1.sm.mkhc, Zpz_sc00367.1.g00020.1.sm.mkhc, Zpz_sc01509.1.g00060.1.sm.mk, Zpz_sc02406.1.g00030.1.am.mk, Zpz_sc00497.1.g00250.1.sm.mk, Zpz_sc02473.1.g00050.1.am.mk, Zpz_sc03642.1.g00040.1.sm.mkhc, Zpz_sc00699.1.g00390.1.am.mkhc, Zpz_sc00505.1.g00210.1.am.mk, Zpz_sc02988.1.g00030.1.am.mk, Zpz_sc02276.1.g00040.1.sm.mk, Zpz_sc00037.1.g00050.1.sm.mkhc, Zpz_sc00379.1.g00170.1.am.mk, Zpz_sc00372.1.g00340.1.am.mk, Zpz_sc00526.1.g00250.1.am.mk, Zpz_sc01793.1.g00100.1.sm.mk, Zpz_sc00349.1.g00110.1.sm.mkhc, Zpz_sc00045.1.g00430.1.sm.mkhc, Zpz_sc05214.1.g00040.1.am.mk, Zpz_sc03901.1.g00010.1.sm.mk, Zpz_sc03460.1.g00060.1.sm.mkhc, Zpz_sc02458.1.g00040.1.sm.mkhc, Zpz_sc02879.1.g00010.1.am.mk, Zpz_sc00999.1.g00310.1.am.mk, Zpz_sc02138.1.g00030.1.am.mkhc,
Zpz_sc00435.1.g00190.1.sm.mkhc, Zpz_sc02874.1.g00060.1.sm.mkhc, Zpz_sc01531.1.g00030.1.am.mk, Zpz_sc00197.1.g00480.1.am.mkhc, Zpz_sc01577.1.g00080.1.am.mk, Zpz_sc01315.1.g00120.1.sm.mk, Zpz_sc00703.1.g00290.1.es.mkhc, Zpz_sc00923.1.g00120.1.sm.mkhc, Zpz_sc00483.1.g00020.1.sm.mk, Zpz_sc01369.1.g00090.1.sm.mk, Zpz_sc01730.1.g00030.1.am.mk, Zpz_sc00125.1.g00350.1.sm.mkhc, Zpz_sc01900.1.g00130.1.sm.mk, Zpz_sc00360.1.g00270.1.sm.mk, Zpz_sc00014.1.g00040.1.es.mkhc, Zpz_sc04772.1.g00030.1.am.mk, Zpz_sc00244.1.g00200.1.am.mk, Zpz_sc00107.1.g00660.1.sm.mk, Zpz_sc00086.1.g00210.1.sm.mk, Zpz_sc01846.1.g00030.1.am.mk, Zpz_sc00108.1.g00310.1.am.mk, Zpz_sc00501.1.g00100.1.sm.mkhc, Zpz_sc02414.1.g00150.1.sm.mkhc, Zpz_sc00058.1.g00180.1.am.mk, Zpz_sc00102.1.g00170.1.sm.mkhc,
Zpz_sc01057.1.g00120.1.sm.mk, Zpz_sc02463.1.g00080.1.am.mk, Zpz_sc02059.1.g00100.1.am.mk, Zpz_sc02770.1.g00100.1.am.mk, Zpz_sc01222.1.g00080.1.sm.mk, Zpz_sc00583.1.g00100.1.am.mk, Zpz_sc00208.1.g00120.1.sm.mkhc, Zpz_sc00569.1.g00080.1.am.mk, Zpz_sc00946.1.g00190.1.sm.mkhc, Zpz_sc00133.1.g00020.1.am.mk, Zpz_sc04589.1.g00030.1.am.mk, Zpz_sc00900.1.g00280.1.am.mkhc, Zpz_sc01621.1.g00030.1.sm.mk, Zpz_sc03054.1.g00060.1.am.mk, Zpz_sc02372.1.g00070.1.sm.mk, Zpz_sc00419.1.g00030.1.sm.mkhc, Zpz_sc04122.1.g00020.1.am.mk, Zpz_sc02912.1.g00050.1.am.mk, Zpz_sc00589.1.g00020.1.sm.mkhc, Zpz_sc01039.1.g00190.1.am.mk, Zpz_sc02557.1.g00110.1.sm.mkhc, Zpz_sc03868.1.g00030.1.am.mkhc, Zpz_sc00316.1.g00310.1.am.mk, Zpz_sc00771.1.g00190.1.sm.mk, Zpz_sc00036.1.g00080.1.am.mk,
Zpz_sc00001.1.g02600.1.sm.mk, Zpz_sc01843.1.g00080.1.am.mk, Zpz_sc00883.1.g00080.1.am.mk, Zpz_sc02159.1.g00050.1.sm.mkhc, Zpz_sc01701.1.g00060.1.sm.mkhc, Zpz_sc00284.1.g00160.1.am.mk, Zpz_sc01217.1.g00030.1.sm.mk, Zpz_sc00182.1.g00110.1.sm.mk, Zpz_sc00282.1.g00300.1.sm.mkhc, Zpz_sc00713.1.g00140.1.am.mk, Zpz_sc03417.1.g00010.1.am.mkhc, Zpz_sc03615.1.g00010.1.am.mk, Zpz_sc03480.1.g00020.1.sm.mk, Zpz_sc02887.1.g00050.1.am.mk, Zpz_sc00915.1.g00210.1.sm.mk, Zpz_sc00087.1.g00270.1.am.mk, Zpz_sc00251.1.g00210.1.sm.mkhc, Zpz_sc01717.1.g00080.1.sm.mkhc, Zpz_sc04122.1.g00010.1.am.mk, Zpz_sc03075.1.g00080.1.sm.mk, Zpz_sc00086.1.g00330.1.am.mk, Zpz_sc01116.1.g00050.1.am.mk, Zpz_sc06861.1.g00010.1.sm.mk, Zpz_sc00007.1.g01400.1.sm.mkhc, Zpz_sc00188.1.g00420.1.am.mk,
Zpz_sc09325.1.g00010.1.am.mk, Zpz_sc01435.1.g00150.1.am.mk, Zpz_sc01951.1.g00050.1.am.mk, Zpz_sc00595.1.g00090.1.sm.mkhc, Zpz_sc01230.1.g00100.1.am.mkhc, Zpz_sc00459.1.g00370.1.am.mkhc, Zpz_sc02404.1.g00020.1.am.mk, Zpz_sc03320.1.g00020.1.am.mk, Zpz_sc00026.1.g00890.1.am.mk, Zpz_sc06162.1.g00020.1.am.mk, Zpz_sc00146.1.g00690.1.am.mk, Zpz_sc01407.1.g00070.1.am.mk, Zpz_sc01212.1.g00210.1.sm.mk, Zpz_sc00490.1.g00140.1.am.mk, Zpz_sc00267.1.g00280.1.sm.mk, Zpz_sc01175.1.g00080.1.am.mk, Zpz_sc03281.1.g00070.1.am.mk, Zpz_sc00045.1.g00180.1.sm.mk, Zpz_sc01107.1.g00040.1.sm.mkhc, Zpz_sc03073.1.g00080.1.am.mk, Zpz_sc00982.1.g00130.1.am.mk, Zpz_sc00074.1.g00520.1.am.mk, Zpz_sc01696.1.g00130.1.sm.mk, Zpz_sc00137.1.g00410.1.am.mk, Zpz_sc03824.1.g00050.1.am.mk,
Zpz_sc04519.1.g00060.1.sm.mk, Zpz_sc00242.1.g00060.1.am.mkhc, Zpz_sc00906.1.g00020.1.sm.mk, Zpz_sc00939.1.g00220.1.sm.mk, Zpz_sc01516.1.g00180.1.am.mk, Zpz_sc00476.1.g00100.1.sm.mk, Zpz_sc00259.1.g00040.1.sm.mkhc, Zpz_sc00724.1.g00130.1.sm.mkhc, Zpz_sc00033.1.g00020.1.sm.mkhc, Zpz_sc00649.1.g00050.1.am.mk, Zpz_sc01047.1.g00140.1.am.mk, Zpz_sc03777.1.g00010.1.sm.mk, Zpz_sc01105.1.g00080.1.sm.mkhc, Zpz_sc02126.1.g00090.1.sm.mk, Zpz_sc01336.1.g00060.1.sm.mk, Zpz_sc02061.1.g00030.1.am.mk, Zpz_sc00001.1.g03210.1.sm.mkhc, Zpz_sc04200.1.g00020.1.am.mk, Zpz_sc01419.1.g00130.1.sm.mkhc, Zpz_sc01243.1.g00040.1.am.mk, Zpz_sc00374.1.g00310.1.sm.mkhc, Zpz_sc00911.1.g00200.1.am.mk, Zpz_sc02777.1.g00040.1.sm.mkhc, Zpz_sc01455.1.g00110.1.sm.mkhc, Zpz_sc03448.1.g00020.1.sm.mkhc,
Zpz_sc01168.1.g00210.1.sm.mkhc, Zpz_sc00088.1.g00230.1.sm.mkhc, Zpz_sc00342.1.g00030.1.sm.mk, Zpz_sc04849.1.g00010.1.sm.mkhc, Zpz_sc00035.1.g00230.1.sm.mkhc, Zpz_sc03246.1.g00050.1.am.mk, Zpz_sc00530.1.g00180.1.sm.mk, Zpz_sc01072.1.g00140.1.sm.mk, Zpz_sc02839.1.g00100.1.es.mkhc, Zpz_sc00703.1.g00090.1.am.mk, Zpz_sc00004.1.g01130.1.sm.mkhc, Zpz_sc00334.1.g00320.1.sm.mkhc, Zpz_sc00195.1.g00020.1.sm.mkhc, Zpz_sc01916.1.g00030.1.am.mk, Zpz_sc00322.1.g00280.1.am.mkhc, Zpz_sc01469.1.g00050.1.sm.mkhc, Zpz_sc03722.1.g00050.1.am.mk, Zpz_sc02443.1.g00010.1.am.mk, Zpz_sc00857.1.g00010.1.am.mk, Zpz_sc01334.1.g00090.1.sm.mkhc, Zpz_sc00360.1.g00140.1.sm.mk, Zpz_sc00730.1.g00040.1.sm.mkhc, Zpz_sc00459.1.g00190.1.sm.mkhc, Zpz_sc03253.1.g00050.1.sm.mkhc, Zpz_sc02373.1.g00030.1.sm.mkhc,
Zpz_sc02515.1.g00100.1.am.mkhc, Zpz_sc02336.1.g00110.1.am.mk, Zpz_sc00027.1.g01190.1.am.mk, Zpz_sc05119.1.g00020.1.am.mk, Zpz_sc01902.1.g00020.1.sm.mkhc, Zpz_sc03415.1.g00020.1.sm.mkhc, Zpz_sc00134.1.g00310.1.sm.mkhc, Zpz_sc01074.1.g00010.1.am.mk, Zpz_sc04219.1.g00010.1.am.mk, Zpz_sc00174.1.g00320.1.am.mk, Zpz_sc01397.1.g00220.1.sm.mkhc, Zpz_sc00461.1.g00090.1.am.mk, Zpz_sc00277.1.g00100.1.sm.mkhc, Zpz_sc00823.1.g00200.1.sm.mk, Zpz_sc00312.1.g00260.1.sm.mk, Zpz_sc00168.1.g00350.1.sm.mkhc, Zpz_sc00030.1.g00010.1.sm.mkhc, Zpz_sc04635.1.g00050.1.sm.mk, Zpz_sc01686.1.g00070.1.sm.mk, Zpz_sc00316.1.g00450.1.sm.mkhc, Zpz_sc00304.1.g00170.1.sm.mkhc, Zpz_sc00462.1.g00100.1.sm.mkhc, Zpz_sc00002.1.g00220.1.sm.mk, Zpz_sc01069.1.g00010.1.sm.mkhc, Zpz_sc00020.1.g00500.1.sm.mk,
Zpz_sc00016.1.g01140.1.sm.mk, Zpz_sc00838.1.g00220.1.am.mk, Zpz_sc02738.1.g00040.1.am.mk, Zpz_sc01269.1.g00120.1.sm.mkhc, Zpz_sc00844.1.g00260.1.am.mk, Zpz_sc00406.1.g00240.1.sm.mkhc, Zpz_sc01323.1.g00090.1.sm.mkhc, Zpz_sc00168.1.g00360.1.sm.mk, Zpz_sc00661.1.g00190.1.sm.mkhc, Zpz_sc00184.1.g00170.1.am.mk, Zpz_sc00539.1.g00010.1.sm.mk, Zpz_sc02364.1.g00080.1.am.mk, Zpz_sc00763.1.g00180.1.sm.mkhc, Zpz_sc03004.1.g00010.1.am.mk, Zpz_sc02577.1.g00080.1.am.mk, Zpz_sc00251.1.g00030.1.sm.mkhc, Zpz_sc04224.1.g00070.1.es.mkhc, Zpz_sc00426.1.g00110.1.am.mkhc, Zpz_sc01671.1.g00100.1.sm.mkhc, Zpz_sc01121.1.g00090.1.sm.mk, Zpz_sc00896.1.g00030.1.am.mk, Zpz_sc02252.1.g00020.1.sm.mkhc, Zpz_sc00903.1.g00070.1.sm.mk, Zpz_sc04120.1.g00030.1.am.mkhc, Zpz_sc02994.1.g00050.1.sm.mk,
Zpz_sc01276.1.g00040.1.sm.mkhc, Zpz_sc02052.1.g00110.1.am.mk, Zpz_sc01360.1.g00050.1.am.mkhc, Zpz_sc00097.1.g00520.1.am.mk, Zpz_sc00492.1.g00130.1.sm.mk, Zpz_sc01380.1.g00080.1.sm.mk, Zpz_sc02012.1.g00170.1.sm.mkhc, Zpz_sc03255.1.g00020.1.am.mk, Zpz_sc02047.1.g00050.1.am.mkhc, Zpz_sc04657.1.g00030.1.am.mk, Zpz_sc04300.1.g00010.1.am.mk, Zpz_sc00011.1.g00410.1.am.mk, Zpz_sc02876.1.g00040.1.sm.mkhc, Zpz_sc01654.1.g00050.1.am.mk, Zpz_sc01415.1.g00030.1.am.mk, Zpz_sc05000.1.g00050.1.am.mk, Zpz_sc01885.1.g00040.1.sm.mkhc, Zpz_sc00347.1.g00270.1.am.mk, Zpz_sc01336.1.g00130.1.sm.mkhc, Zpz_sc01525.1.g00100.1.sm.mkhc, Zpz_sc00655.1.g00080.1.sm.mk, Zpz_sc00180.1.g00110.1.am.mk, Zpz_sc00254.1.g00170.1.sm.mkhc, Zpz_sc00966.1.g00130.1.am.mkhc, Zpz_sc00279.1.g00460.1.sm.mkhc,
Zpz_sc00053.1.g00150.1.sm.mkhc, Zpz_sc00341.1.g00460.1.am.mk, Zpz_sc01115.1.g00100.1.sm.mk, Zpz_sc00327.1.g00040.1.sm.mk, Zpz_sc04567.1.g00050.1.sm.mk, Zpz_sc05349.1.g00020.1.am.mk, Zpz_sc00209.1.g00230.1.am.mkhc, Zpz_sc00650.1.g00160.1.am.mk, Zpz_sc00523.1.g00270.1.sm.mk, Zpz_sc00488.1.g00050.1.sm.mk, Zpz_sc01960.1.g00010.1.sm.mkhc, Zpz_sc00273.1.g00070.1.am.mk, Zpz_sc01495.1.g00050.1.am.mk, Zpz_sc01121.1.g00190.1.am.mk, Zpz_sc00161.1.g00630.1.sm.mkhc, Zpz_sc00095.1.g00380.1.sm.mkhc, Zpz_sc01021.1.g00040.1.am.mk, Zpz_sc00108.1.g00620.1.am.mk, Zpz_sc00227.1.g00440.1.am.mk, Zpz_sc00160.1.g00280.1.am.mk, Zpz_sc00274.1.g00030.1.sm.mk, Zpz_sc02598.1.g00060.1.sm.mkhc, Zpz_sc01998.1.g00060.1.am.mk, Zpz_sc01134.1.g00040.1.am.mk, Zpz_sc00366.1.g00330.1.sm.mkhc,
Zpz_sc00137.1.g00100.1.am.mk, Zpz_sc03999.1.g00030.1.am.mk, Zpz_sc00205.1.g00110.1.sm.mkhc, Zpz_sc00808.1.g00080.1.am.mk, Zpz_sc00132.1.g00380.1.es.mkhc, Zpz_sc00470.1.g00390.1.am.mk, Zpz_sc00550.1.g00380.1.am.mkhc, Zpz_sc01230.1.g00190.1.sm.mkhc, Zpz_sc00148.1.g00230.1.am.mkhc, Zpz_sc02458.1.g00080.1.am.mk, Zpz_sc01105.1.g00010.1.am.mk, Zpz_sc02324.1.g00110.1.am.mkhc, Zpz_sc00035.1.g00510.1.am.mk, Zpz_sc00509.1.g00160.1.sm.mkhc, Zpz_sc01336.1.g00020.1.am.mk, Zpz_sc01185.1.g00220.1.sm.mkhc, Zpz_sc00727.1.g00070.1.sm.mk, Zpz_sc00007.1.g01500.1.sm.mkhc, Zpz_sc00039.1.g00540.1.sm.mk, Zpz_sc02882.1.g00030.1.sm.mk, Zpz_sc01008.1.g00100.1.am.mk, Zpz_sc01627.1.g00190.1.am.mk, Zpz_sc00900.1.g00030.1.sm.mk, Zpz_sc00095.1.g00540.1.am.mk, Zpz_sc04903.1.g00040.1.sm.mkhc,
Zpz_sc00024.1.g00420.1.sm.mk, Zpz_sc01365.1.g00140.1.am.mk, Zpz_sc00097.1.g00560.1.sm.mkhc, Zpz_sc00879.1.g00060.1.sm.mkhc, Zpz_sc02739.1.g00030.1.am.mk, Zpz_sc00462.1.g00040.1.am.mkhc, Zpz_sc00923.1.g00190.1.am.mk, Zpz_sc02953.1.g00020.1.es.mkhc, Zpz_sc00200.1.g00280.1.sm.mkhc, Zpz_sc09033.1.g00010.1.am.mk, Zpz_sc00532.1.g00400.1.sm.mk, Zpz_sc03478.1.g00020.1.am.mk, Zpz_sc01054.1.g00100.1.am.mk, Zpz_sc00060.1.g00220.1.am.mk, Zpz_sc00709.1.g00220.1.am.mk, Zpz_sc00146.1.g00550.1.sm.mkhc, Zpz_sc01928.1.g00090.1.am.mk, Zpz_sc00482.1.g00160.1.sm.mkhc, Zpz_sc00816.1.g00030.1.sm.mk, Zpz_sc02235.1.g00030.1.sm.mkhc, Zpz_sc02101.1.g00010.1.am.mk, Zpz_sc00169.1.g00140.1.am.mk, Zpz_sc03060.1.g00090.1.am.mk, Zpz_sc00916.1.g00290.1.am.mk, Zpz_sc00027.1.g00570.1.sm.mkhc,
Zpz_sc00263.1.g00430.1.sm.mkhc, Zpz_sc02398.1.g00020.1.am.mk, Zpz_sc00534.1.g00120.1.sm.mkhc, Zpz_sc00124.1.g00540.1.sm.mk, Zpz_sc00206.1.g00150.1.sm.mk, Zpz_sc01781.1.g00030.1.am.mk, Zpz_sc00841.1.g00160.1.sm.mkhc, Zpz_sc00411.1.g00230.1.sm.mkhc, Zpz_sc07153.1.g00010.1.am.mk, Zpz_sc00460.1.g00040.1.am.mk, Zpz_sc00889.1.g00140.1.sm.mkhc, Zpz_sc00607.1.g00090.1.sm.mkhc, Zpz_sc00001.1.g00410.1.am.mkhc, Zpz_sc03988.1.g00050.1.sm.mk, Zpz_sc00017.1.g00520.1.am.mk, Zpz_sc00893.1.g00070.1.sm.mk, Zpz_sc01720.1.g00130.1.sm.mkhc, Zpz_sc00138.1.g00150.1.sm.mkhc, Zpz_sc02310.1.g00040.1.sm.mk, Zpz_sc06053.1.g00030.1.am.mk, Zpz_sc00086.1.g00590.1.sm.mkhc, Zpz_sc01525.1.g00160.1.sm.mk, Zpz_sc00829.1.g00150.1.sm.mkhc, Zpz_sc00764.1.g00190.1.am.mk, Zpz_sc02816.1.g00060.1.am.mk,
Zpz_sc01778.1.g00100.1.sm.mk, Zpz_sc02370.1.g00090.1.am.mk, Zpz_sc03004.1.g00020.1.am.mk, Zpz_sc00655.1.g00200.1.sm.mk, Zpz_sc01912.1.g00090.1.sm.mk, Zpz_sc00090.1.g00820.1.am.mk, Zpz_sc00164.1.g00100.1.sm.mkhc, Zpz_sc00486.1.g00130.1.sm.mk, Zpz_sc02306.1.g00070.1.am.mkhc, Zpz_sc00992.1.g00040.1.sm.mkhc, Zpz_sc01304.1.g00120.1.sm.mk, Zpz_sc01871.1.g00140.1.am.mk, Zpz_sc00520.1.g00200.1.sm.mk, Zpz_sc03612.1.g00010.1.sm.mkhc, Zpz_sc01061.1.g00010.1.am.mk, Zpz_sc01660.1.g00120.1.sm.mkhc, Zpz_sc00130.1.g00180.1.sm.mkhc, Zpz_sc01757.1.g00080.1.sm.mk, Zpz_sc00460.1.g00140.1.sm.mkhc, Zpz_sc00322.1.g00230.1.sm.mk, Zpz_sc00292.1.g00380.1.sm.mkhc, Zpz_sc00993.1.g00060.1.sm.mkhc, Zpz_sc03241.1.g00050.1.am.mk, Zpz_sc00097.1.g00430.1.sm.mk, Zpz_sc00461.1.g00240.1.am.mk,
Zpz_sc03184.1.g00010.1.sm.mk, Zpz_sc04305.1.g00020.1.sm.mk, Zpz_sc00056.1.g00170.1.sm.mk, Zpz_sc02916.1.g00020.1.am.mk, Zpz_sc00096.1.g00180.1.sm.mk, Zpz_sc01375.1.g00070.1.sm.mk, Zpz_sc00175.1.g00240.1.am.mk, Zpz_sc01374.1.g00030.1.sm.mkhc, Zpz_sc00337.1.g00210.1.am.mk, Zpz_sc00022.1.g00440.1.am.mk, Zpz_sc01453.1.g00040.1.sm.mkhc, Zpz_sc00564.1.g00050.1.am.mk, Zpz_sc00121.1.g00260.1.sm.mk, Zpz_sc00297.1.g00190.1.sm.mk, Zpz_sc01376.1.g00020.1.am.mkhc, Zpz_sc01119.1.g00030.1.sm.mkhc, Zpz_sc01009.1.g00020.1.am.mk, Zpz_sc01478.1.g00140.1.sm.mkhc, Zpz_sc05093.1.g00020.1.sm.mkhc, Zpz_sc00555.1.g00140.1.es.mkhc, Zpz_sc00687.1.g00290.1.am.mkhc, Zpz_sc02743.1.g00060.1.sm.mk, Zpz_sc00121.1.g00220.1.sm.mkhc, Zpz_sc00035.1.g00020.1.am.mk, Zpz_sc00125.1.g00230.1.sm.mkhc,
Zpz_sc02320.1.g00020.1.am.mk, Zpz_sc00338.1.g00170.1.sm.mkhc, Zpz_sc00052.1.g00020.1.sm.mk, Zpz_sc00841.1.g00020.1.sm.mkhc, Zpz_sc00412.1.g00120.1.sm.mk, Zpz_sc00026.1.g00660.1.sm.mkhc, Zpz_sc02540.1.g00040.1.am.mk, Zpz_sc00164.1.g00260.1.sm.mkhc, Zpz_sc02550.1.g00020.1.sm.mkhc, Zpz_sc01724.1.g00080.1.sm.mkhc, Zpz_sc02852.1.g00030.1.am.mk, Zpz_sc00148.1.g00550.1.sm.mkhc, Zpz_sc00050.1.g00410.1.sm.mkhc, Zpz_sc00174.1.g00270.1.am.mk, Zpz_sc02607.1.g00040.1.sm.mk, Zpz_sc00016.1.g00040.1.am.mk, Zpz_sc00037.1.g00410.1.sm.mk, Zpz_sc00650.1.g00300.1.sm.mk, Zpz_sc01591.1.g00140.1.sm.mk, Zpz_sc00993.1.g00050.1.am.mk, Zpz_sc01676.1.g00100.1.sm.mkhc, Zpz_sc00027.1.g00210.1.am.mk, Zpz_sc00002.1.g00130.1.sm.mk, Zpz_sc01176.1.g00130.1.am.mkhc, Zpz_sc03202.1.g00060.1.sm.mkhc,
Zpz_sc00037.1.g00190.1.sm.mkhc, Zpz_sc01882.1.g00090.1.am.mkhc, Zpz_sc00327.1.g00180.1.sm.mkhc, Zpz_sc00407.1.g00040.1.sm.mk, Zpz_sc01449.1.g00050.1.sm.mk, Zpz_sc00031.1.g01160.1.sm.mkhc, Zpz_sc01521.1.g00040.1.sm.mk, Zpz_sc04873.1.g00030.1.sm.mk, Zpz_sc00130.1.g00240.1.am.mk, Zpz_sc00461.1.g00210.1.am.mkhc, Zpz_sc06179.1.g00020.1.am.mk, Zpz_sc00880.1.g00120.1.sm.mk, Zpz_sc00012.1.g00180.1.sm.mkhc, Zpz_sc01723.1.g00090.1.am.mk, Zpz_sc00418.1.g00190.1.sm.mkhc, Zpz_sc03217.1.g00010.1.am.mk, Zpz_sc01842.1.g00050.1.sm.mk, Zpz_sc00957.1.g00060.1.sm.mk, Zpz_sc02399.1.g00050.1.sm.mk, Zpz_sc02862.1.g00020.1.sm.mk, Zpz_sc00004.1.g01480.1.sm.mkhc, Zpz_sc00254.1.g00350.1.am.mk, Zpz_sc00332.1.g00220.1.sm.mkhc, Zpz_sc03627.1.g00030.1.am.mkhc, Zpz_sc00692.1.g00030.1.am.mkhc
